Cell wall organisation > pectin > homogalacturonan > biosynthesis > methyltransferase (CGR)
Malus domestica, MapMan bin assignment (PLAZA 5.0)

Identifier: 21.3.1.1.3
Parent bin: Cell wall organisation > pectin > homogalacturonan > biosynthesis

Genes assigned to this bin (6):
MD02G1190800, MD05G1110700, MD08G1076600, MD10G1114200, MD15G1063900, MD15G1301800
